Murein Recycling in Candidatus Protochlamydia naegleriophila KNic
Subsystem of EMBL GEMs Candidatus Protochlamydia naegleriophila KNic, a genome-scale metabolic model of Candidatus Protochlamydia naegleriophila KNic. It holds 5 reactions and 3 genes.
The model file names no subsystems; reactions are grouped by the subsystem or pathway that their identifiers have in BiGG, VMH, KEGG or MetaCyc, so a group may be only a fragment of its pathway.

- D-Alanyl-D-alanine + H2O → 2 D-Alanine in the cytosol. D-alanine-D-alanine dipeptidase (EC 3.4.13.22), encoded by WP_059061782.1.
- H2O + Two disacharide linked murein units, tetrapeptide corsslinked tetrapeptide (A2pm->D-ala) (middle of chain) → Two linked disacharide tetrapeptide murein units (uncrosslinked, middle of chain) in the periplasm. Murein D,D-endopeptidase (murein4px4p) (periplasm), encoded by WP_059059746.1.
- Two linked disacharide tetrapeptide murein units (uncrosslinked, middle of chain) → 2 N-Acetyl-D-glucosamine(anhydrous)N-Acetylmuramyl-tetrapeptide in the periplasm. Murein lytic transglycosylase (murein4p4p) (periplasm), no gene assigned.
- N-Acetyl-D-glucosamine(anhydrous)N-Acetylmuramyl-tetrapeptide + H2O → L-alanine-D-glutamate-meso-2,6-diaminoheptanedioate-D-alanine + N-Acetyl-D-glucosamine(anhydrous)N-Acetylmuramic acid in the periplasm. N-Acetyl-D-glucosamine(anhydrous)N-Acetylmuramyl-tetrapeptide amidase (periplasm), encoded by WP_051981857.1.
- H2O + Two disacharide linked murein units, pentapeptide crosslinked tetrapeptide (A2pm->D-ala) (middle of chain) → Two linked disacharide pentapeptide and tetrapeptide murein units (uncrosslinked, middle of chain) in the periplasm. Murein D,D-endopeptidase (murein5px4p) (periplasm), encoded by WP_059059746.1.